Vesicle trafficking > Coat protein II (COPII) coatomer machinery > coat protein complex > Sec31 scaffolding component
Galdieria sulphuraria, MapMan bin assignment (Mercator4 X4, Ensembl Plants 39)

Identifier: 22.4.1.2
Parent bin: Vesicle trafficking > Coat protein II (COPII) coatomer machinery > coat protein complex

Genes assigned to this bin (1):
- Gasu_07280 (uncharacterized protein)
